Pathway: Starch and sucrose metabolism - Nematolebias whitei (Rio pearlfish)
KEGG pathway nwh00500
Organism: Nematolebias whitei (Rio pearlfish) (Eukaryotes > Animals > Fishes > other Teleostei)
Derived from the reference map by orthology, which does not show that the pathway is active here.
Class: Metabolism > Carbohydrate metabolism

[Glycogen biosynthesis, glucose-1P => glycogen/starch (module M00854, complete in this genome)]
Step 1: D-Glucose 1-phosphate => UDP-glucose. UTP + D-Glucose 1-phosphate <=> Diphosphate + UDP-glucose (R00289, EC 2.7.7.9). Catalysed by UTP--glucose-1-phosphate uridylyltransferase: ugp2b (119414092), 119422617.
Step 2: UDP-glucose => Amylose. UDP-glucose + Amylose <=> UDP + Amylose (R00292, EC 2.4.1.11). Catalysed by glycogen synthase: gys1 (119422208), gys2 (119428589); glycogenin: 119426708, 119427583, 119429183.
Step 3: From the substrate of step 1: D-Glucose 1-phosphate => ADP-glucose. Reaction R00948. No gene is listed for this step.
Step 4: ADP-glucose => Amylose. Reaction R02421. No gene is listed for this step.
Step 5: Amylose <=> Starch (R02110, EC 2.4.1.18). Catalysed by 1,4-alpha-glucan branching enzyme: gbe1b (119410724).

[Glycogen degradation, glycogen => glucose-6P (module M00855, complete in this genome)]
Step 1: Starch => D-Glucose 1-phosphate. Starch + Orthophosphate <=> Amylose + D-Glucose 1-phosphate (R02111, EC 2.4.1.1). Catalysed by glycogen phosphorylase: 119408060, 119420589, 119420901, pygl (119427040); glycogen debranching enzyme: agla (119414865).
Step 2: D-Glucose 1-phosphate <=> D-Glucose 6-phosphate (R08639, EC 5.4.2.2). Catalysed by phosphoglucomutase: pgm1 (119407709), 119414495.

[Further reactions]
D-Glucose => D-Glucose 6-phosphate. ATP + D-Glucose <=> ADP + D-Glucose 6-phosphate (R00299, EC 2.7.1.1, 2.7.1.2). Catalysed by hexokinase: 119414075, 119420390, 119422610, 119423193, 119425956; glucokinase: gck (119413856).
D-Glucose 6-phosphate => D-Glucose. D-Glucose 6-phosphate + H2O <=> D-Glucose + Orthophosphate (R00303, EC 3.1.3.9). Catalysed by glucose-6-phosphatase: 119419131, g6pc3 (119423796), g6pc1a.2 (119424092), g6pc1a.1 (119424093).
alpha,alpha-Trehalose => D-Glucose. alpha,alpha-Trehalose + H2O <=> 2 D-Glucose (R00010, EC 3.2.1.28). Catalysed by alpha,alpha-trehalase: treh (119411372).
D-Glucose 6-phosphate <=> D-Fructose 6-phosphate (R00771, EC 5.3.1.9). Catalysed by glucose-6-phosphate isomerase: 119416119, gpib (119430148).
D-Glucose 1-phosphate => alpha-D-Glucose 1,6-bisphosphate. 3-Phospho-D-glyceroyl phosphate + D-Glucose 1-phosphate <=> 3-Phospho-D-glycerate + alpha-D-Glucose 1,6-bisphosphate (R01660, EC 2.7.1.106). Catalysed by glucose-1,6-bisphosphate synthase: pgm2l1 (119410760).
Cellobiose => D-Glucose. Cellobiose + H2O <=> 2 D-Glucose (R00306, EC 3.2.1.21). Catalysed by beta-glucosidase: 119416084, 119417760.
Cellodextrin => Cellobiose + D-Glucose. Cellodextrin + (n-2) H2O <=> (n-2) D-Glucose + Cellobiose (R02887, EC 3.2.1.21). Catalysed by beta-glucosidase: 119416084, 119417760.
Starch => D-Glucose. Starch + H2O <=> D-Glucose + Starch (R01790, EC 3.2.1.3). Catalysed by maltase-glucoamylase: 119408483, 119411546.
Starch <=> Dextrin + Maltose (R02112, EC 3.2.1.1). Catalysed by alpha-amylase: 119415215.
Maltose => D-Glucose. Maltose + H2O <=> 2 D-Glucose (R00028, EC 3.2.1.20). Catalysed by maltase-glucoamylase: 119408483, 119411546; lysosomal alpha-glucosidase: gaa (119420974), gaa2 (119422961).
Dextrin => D-Glucose. Dextrin + H2O <=> D-Glucose + Dextrin (R01791, EC 3.2.1.3). Catalysed by maltase-glucoamylase: 119408483, 119411546.
Maltodextrin => Maltose. Maltodextrin + H2O <=> Maltose (R11262, EC 3.2.1.1). Catalysed by alpha-amylase: 119415215.
UDP-glucose => D-Glucose 1-phosphate. UDP-glucose + H2O <=> UMP + D-Glucose 1-phosphate (R00287, EC 3.6.1.9). Catalysed by ectonucleotide pyrophosphatase/phosphodiesterase family member 1/3: enpp1 (119418291), 119425593.
Sucrose => D-Glucose + D-Fructose. Sucrose + H2O <=> D-Fructose + D-Glucose (R00801, EC 3.2.1.20). Catalysed by maltase-glucoamylase: 119408483, 119411546; lysosomal alpha-glucosidase: gaa, gaa2.
D-Fructose => D-Fructose 6-phosphate. ATP + D-Fructose <=> ADP + D-Fructose 6-phosphate (R00760, EC 2.7.1.1). Catalysed by hexokinase: 119414075, 119420390, 119422610, 119423193, 119425956.
beta-D-Glucoside => D-Glucose. beta-D-Glucoside + H2O <=> D-Glucose + ROH (R03527, EC 3.2.1.21). Catalysed by beta-glucosidase: 119416084, 119417760.

[Other genes on the map]
pgm2 (119408123): phosphoglucomutase-2 [K15779; EC 5.4.2.2, 5.4.2.7]

[Modules complete in this genome]
Glycogen degradation, glycogen => glucose-6P (M00855)
Glycogen biosynthesis, glucose-1P => glycogen/starch (M00854)
